A KEGG organism pathway
Organism: Pogoniulus pusillus (red-fronted tinkerbird) (Eukaryotes > Animals > Birds > other Telluraves)
Genes are placed on KEGG's reference pathway by orthology. The organism may not use every step.
Only part of this genome's gene assignments is listed here.

[Reaction sequence 1]
1. D-Fructose 6-phosphate => D-Glucosamine 6-phosphate. L-Glutamine + D-Fructose 6-phosphate <=> L-Glutamate + D-Glucosamine 6-phosphate (R00768, EC 2.6.1.16). Catalysed by glutamine---fructose-6-phosphate transaminase (isomerizing): GFPT2 (135185396), GFPT1 (135192456).
2. D-Glucosamine 6-phosphate => N-Acetyl-D-glucosamine 6-phosphate. Acetyl-CoA + D-Glucosamine 6-phosphate <=> CoA + N-Acetyl-D-glucosamine 6-phosphate (R02058, EC 2.3.1.4). Catalysed by glucosamine-phosphate N-acetyltransferase: GNPNAT1 (135175345).
3. N-Acetyl-D-glucosamine 6-phosphate <=> N-Acetyl-alpha-D-glucosamine 1-phosphate (R08193, EC 5.4.2.3). Catalysed by phosphoacetylglucosamine mutase: PGM3 (135189177).
4. N-Acetyl-alpha-D-glucosamine 1-phosphate => UDP-N-acetyl-alpha-D-glucosamine. UTP + N-Acetyl-alpha-D-glucosamine 1-phosphate <=> Diphosphate + UDP-N-acetyl-alpha-D-glucosamine (R00416, EC 2.7.7.23). Catalysed by UDP-N-acetylglucosamine/UDP-N-acetylgalactosamine diphosphorylase: UAP1 (135177350).

[Reaction sequence 2]
1. alpha-D-Glucose => alpha-D-Glucose 6-phosphate. ATP + alpha-D-Glucose <=> ADP + alpha-D-Glucose 6-phosphate (R01786, EC 2.7.1.1, 2.7.1.2). Catalysed by hexokinase: HK1 (135176227); glucokinase: GCK (135174067).
2. alpha-D-Glucose 6-phosphate <=> D-Glucose 1-phosphate. D-Glucose 1-phosphate <=> alpha-D-Glucose 6-phosphate (R00959, EC 5.4.2.2). Catalysed by phosphoglucomutase: PGM1 (135177284); phosphoglucomutase / phosphopentomutase: PGM2 (135178303).
3. D-Glucose 1-phosphate <=> UDP-glucose. UTP + D-Glucose 1-phosphate <=> Diphosphate + UDP-glucose (R00289, EC 2.7.7.9). Catalysed by UTP--glucose-1-phosphate uridylyltransferase: UGP2 (135176880).

[Reaction sequence 3]
1. D-Mannose => D-Mannose 6-phosphate. ATP + D-Mannose <=> ADP + D-Mannose 6-phosphate (R01326, EC 2.7.1.1). Catalysed by hexokinase: HK1.
2. D-Mannose 6-phosphate <=> D-Mannose 1-phosphate (R01818, EC 5.4.2.8). Catalysed by phosphomannomutase: PMM2 (135180546), PMM1 (135181780).
3. D-Mannose 1-phosphate <=> GDP-mannose. GTP + D-Mannose 1-phosphate <=> Diphosphate + GDP-mannose (R00885, EC 2.7.7.13). Catalysed by mannose-1-phosphate guanylyltransferase: GMPPB (135182370), GMPPA (135186613).

[Reaction sequence 4]
1. alpha-D-Galactose => alpha-D-Galactose 1-phosphate. ATP + alpha-D-Galactose <=> ADP + alpha-D-Galactose 1-phosphate (R01092, EC 2.7.1.6). Catalysed by galactokinase: GALK1 (135179329).
2. alpha-D-Galactose 1-phosphate <=> UDP-alpha-D-galactose. UDP-glucose + alpha-D-Galactose 1-phosphate <=> D-Glucose 1-phosphate + UDP-alpha-D-galactose (R00955, EC 2.7.7.12). Catalysed by UDPglucose--hexose-1-phosphate uridylyltransferase: GALT (135193027).

[Reaction sequence 5 (genes listed for only part of it)]
1. UDP-glucose => UDP-glucuronate. UDP-glucose + H2O + 2 NAD+ <=> UDP-glucuronate + 2 NADH + 2 H+ (R00286, EC 1.1.1.22). Catalysed by UDPglucose 6-dehydrogenase: UGDH (135178314).
2. UDP-glucuronate => UDP-D-xylose. UDP-glucuronate <=> UDP-D-xylose + CO2 (R01384, EC 4.1.1.35). Catalysed by UDP-glucuronate decarboxylase: UXS1 (135175479).
3. UDP-D-xylose <=> UDP-L-arabinose. Reaction R01473.

[Further reactions]
  N-Acetyl-alpha-D-galactosamine 1-phosphate <=> UDP-N-acetyl-D-galactosamine. UTP + N-Acetyl-alpha-D-galactosamine 1-phosphate <=> Diphosphate + UDP-N-acetyl-D-galactosamine (R10183, EC 2.7.7.83). Catalysed by UDP-N-acetylglucosamine/UDP-N-acetylgalactosamine diphosphorylase: UAP1.
  N-Acetyl-D-glucosamine => N-Acetyl-D-glucosamine 6-phosphate. ATP + N-Acetyl-D-glucosamine <=> ADP + N-Acetyl-D-glucosamine 6-phosphate (R01201, EC 2.7.1.59). Catalysed by N-acetylglucosamine kinase: NAGK (135179433).
  D-Fructose 6-phosphate <=> D-Mannose 6-phosphate. D-Mannose 6-phosphate <=> D-Fructose 6-phosphate (R00772, EC 5.3.1.8). Catalysed by mannose-6-phosphate isomerase: MPI (135182814).
  UDP-glucose <=> UDP-alpha-D-galactose (R00291, EC 5.1.3.2). Catalysed by UDP-glucose 4-epimerase: GALE (135190992).
  L-Fucose 1-phosphate <=> GDP-L-fucose. GTP + L-Fucose 1-phosphate <=> Diphosphate + GDP-L-fucose (R01951, EC 2.7.7.30). Catalysed by fucose-1-phosphate guanylyltransferase: 135177483.
  N-Acetyl-D-mannosamine => N-Acetyl-D-mannosamine 6-phosphate. ATP + N-Acetyl-D-mannosamine <=> ADP + N-Acetyl-D-mannosamine 6-phosphate (R02705, EC 2.7.1.60). Catalysed by bifunctional UDP-N-acetylglucosamine 2-epimerase / N-acetylmannosamine kinase: GNE (135192929).
  N-Acetyl-D-glucosamine 6-phosphate => D-Glucosamine 6-phosphate. N-Acetyl-D-glucosamine 6-phosphate + H2O <=> D-Glucosamine 6-phosphate + Acetate (R02059, EC 3.5.1.25). Catalysed by N-acetylglucosamine-6-phosphate deacetylase: AMDHD2 (135180576).
  D-Glucosamine => D-Glucosamine 6-phosphate. ATP + D-Glucosamine <=> ADP + D-Glucosamine 6-phosphate (R01961, EC 2.7.1.1). Catalysed by hexokinase: HK1.
  Chitobiose => N-Acetyl-D-glucosamine. Chitobiose + H2O <=> 2 N-Acetyl-D-glucosamine (R00022, EC 3.2.1.52). Catalysed by hexosaminidase: HEXB (135173692), HEXA (135182779).
  alpha-D-Glucose 6-phosphate <=> beta-D-Fructose 6-phosphate (R02740, EC 5.3.1.9). Catalysed by glucose-6-phosphate isomerase: GPI (135184291).
  alpha-D-Glucose 6-phosphate <=> D-Fructose 6-phosphate (R13199, EC 5.3.1.9). Catalysed by glucose-6-phosphate isomerase: GPI.
  D-Fructose => D-Fructose 6-phosphate. ATP + D-Fructose <=> ADP + D-Fructose 6-phosphate (R00760, EC 2.7.1.1). Catalysed by hexokinase: HK1.
  N-Acetyl-D-galactosamine => N-Acetyl-alpha-D-galactosamine 1-phosphate. N-Acetyl-D-galactosamine + ATP <=> N-Acetyl-alpha-D-galactosamine 1-phosphate + ADP (R08967, EC 2.7.1.157). Catalysed by N-acetylgalactosamine kinase: GALK2 (135182982).

Name of this pathway: Amino sugar and nucleotide sugar metabolism - Pogoniulus pusillus (red-fronted tinkerbird)
KEGG pathway ppus00520
Class: Metabolism > Glycan biosynthesis and metabolism

[Modules complete in this genome]
  UDP-Glc biosynthesis, Glc => UDP-Glc (M00549)
  UDP-Gal biosynthesis, Gal => UDP-Gal (M00554)
  UDP-GlcNAc biosynthesis, eukaryotes, Fru-6P => UDP-GlcNAc (M00892)
  UDP-GlcNAc biosynthesis, GlcNAc => UDP-GlcNAc (M01003)
  GDP-Man biosynthesis, Man => GDP-Man (M01015)
  GDP-Man biosynthesis, Fru-6P => GDP-Man (M01000)
